Pathway: Biotin metabolism - Dickeya chrysanthemi
KEGG pathway dze00780
Organism: Dickeya chrysanthemi (Prokaryotes > Bacteria > Enterobacteria > Dickeya)
Derived from the reference map by orthology, which does not show that the pathway is active here.
Only part of this genome's gene assignments is listed here.
Class: Metabolism > Metabolism of cofactors and vitamins

Biotin (vitamin H or vitamin B7) is the essential cofactor of biotin-dependent carboxylases, such as pyruvate carboxylase and acetyl-CoA carboxylase. Mammals cannot synthesize biotin, while in bacteria, fungi, and plants it is synthesized from pimelate thioester through different pathways. In E. coli and many organisms, pimelate thioester is derived from malonyl-ACP. The pathway starts with the methylation to malonyl-ACP methyl ester, followed by the fatty acid chain elongation cycle to form pimeloyl-ACP methyl ester, which is then demethylated to form pimeloyl-ACP. Pimeloyl-ACP is converted to biotin through the final four steps in the biotin bicyclic ring assembly, which are conserved among biotin-producing organisms. In B. subtilis, biotin is derived from pimeloyl-ACP formed by oxidative cleavage of long-chain acyl-ACPs. Some bacteria synthesize biotin from pimeloyl-CoA derived from pimelate. Biotin is covalently attached to biotin-dependent carboxylase by biotin protein ligase, also known as holocarboxylase synthase in mammals, to form an active holocarboxylase. After degradation of the biotinylated carboxylase into biocytin, it is further degraded by biotinidase to release free biotin, which is recycled in holocarboxylase synthesis. Biotin is catabolized by beta-oxidation of the valeric acid side chain or oxidation of sulfur in the heterocyclic ring.

## Reactions
  Malonyl-[acyl-carrier protein] => Malonyl-[acp] methyl ester. S-Adenosyl-L-methionine + Malonyl-[acyl-carrier protein] <=> S-Adenosyl-L-homocysteine + Malonyl-[acp] methyl ester (R09543, EC 2.1.1.197). Catalysed by malonyl-CoA O-methyltransferase: Dd1591_2537.
  Malonyl-[acp] methyl ester => 3-Ketoglutaryl-[acp] methyl ester. Malonyl-[acp] methyl ester + Malonyl-[acyl-carrier protein] <=> 3-Ketoglutaryl-[acp] methyl ester + CO2 + Acyl-carrier protein (R10115, EC 2.3.1.179). Catalysed by 3-oxoacyl-[acyl-carrier-protein] synthase II: Dd1591_1625.
  Glutaryl-[acp] methyl ester => 3-Ketopimeloyl-[acp] methyl ester. Glutaryl-[acp] methyl ester + Malonyl-[acyl-carrier protein] <=> 3-Ketopimeloyl-[acp] methyl ester + CO2 + Acyl-carrier protein (R10119, EC 2.3.1.179). Catalysed by 3-oxoacyl-[acyl-carrier-protein] synthase II: Dd1591_1625.
  Pimeloyl-[acyl-carrier protein] methyl ester => Pimeloyl-[acyl-carrier protein]. Pimeloyl-[acyl-carrier protein] methyl ester + H2O <=> Pimeloyl-[acyl-carrier protein] + Methanol (R09725, EC 3.1.1.85). Catalysed by pimeloyl-[acyl-carrier protein] methyl ester esterase: Dd1591_0236.
  8-Amino-7-oxononanoate => 7,8-Diaminononanoate. S-Adenosyl-L-methionine + 8-Amino-7-oxononanoate <=> S-Adenosyl-4-methylthio-2-oxobutanoate + 7,8-Diaminononanoate (R03231, EC 2.6.1.62). Catalysed by adenosylmethionine---8-amino-7-oxononanoate aminotransferase: Dd1591_2540.
  Biotin sulfoxide => Biotin. Biotin sulfoxide + NADPH + H+ <=> Biotin + NADP+ + H2O (R10127, EC 1.-.-.-). Catalysed by biotin/methionine sulfoxide reductase: Dd1591_3229.

## Modules complete in this genome
  Biotin biosynthesis, pimeloyl-ACP/CoA => biotin (M00123)
  Pimeloyl-ACP biosynthesis, BioC-BioH pathway, malonyl-ACP => pimeloyl-ACP (M00572)
